Bacterial chemotaxis - Caenibius tardaugens
KEGG pathway ntd02030
Organism: Caenibius tardaugens (Prokaryotes > Bacteria > Alphaproteobacteria > Caenibius)
The steps and any description are KEGG's general ones. This genome's genes are matched to them by orthology.
Class: Cellular Processes > Cell motility

## Interactions and regulation (reference wiring, genes placed by orthology)
- Key: -> activation, -| inhibition, => induced expression, =| repressed expression, --- binding, -+- dissociation, ..> indirect effect, -/- lost interaction, ... state change.
- EGO55_10090 [cheA] -> EGO55_10100 [cheY]/EGO55_14690 [cheY]; cheB (phosphorylation)
- cheB -> EGO55_10115 [mcp]/EGO55_19475 [mcp] (demethylation, inhibition)
- EGO55_10115 [mcp]/EGO55_19475 [mcp] -> the complex of EGO55_10095 [cheW] + EGO55_10090 [cheA]
- EGO55_10100 [cheY]/EGO55_14690 [cheY] ..> EGO55_10995 [fliN]
- EGO55_10110 [cheR] -> EGO55_10115 [mcp]/EGO55_19475 [mcp] (methylation, inhibition)
- EGO55_10995 [fliN] -| EGO55_10100 [cheY]/EGO55_14690 [cheY] (dephosphorylation)

## Genes
- EGO55_10115: HAMP domain-containing protein [K03406]
- EGO55_19475: globin-coupled sensor protein [K03406]
- EGO55_10090: chemotaxis protein CheA [K03407; EC 2.7.13.3]
- EGO55_10095: chemotaxis protein CheW [K03408]
- EGO55_10100: response regulator [K03413]
- EGO55_14690: response regulator [K03413]
- cheB (EGO55_10105): chemotaxis-specific protein-glutamate methyltransferase CheB [K03412; EC 3.1.1.61, 3.5.1.44]
- EGO55_10110: protein-glutamate O-methyltransferase CheR [K00575; EC 2.1.1.80]
- EGO55_10995: flagellar motor switch protein FliN [K02417]
